Fatty acid degradation - Hymenobacter qilianensis
KEGG pathway hqi00071
Organism: Hymenobacter qilianensis (Prokaryotes > Bacteria > Bacteroidota > Hymenobacter)
Projected from a reference pathway through KEGG orthologs, so not all of it need apply to this organism.
Class: Metabolism > Lipid metabolism

## Reactions
* trans-Hexadec-2-enoyl-CoA <=> (S)-3-Hydroxyhexadecanoyl-CoA. (S)-3-Hydroxyhexadecanoyl-CoA <=> trans-Hexadec-2-enoyl-CoA + H2O (R04738, EC 4.2.1.17). Catalysed by enoyl-CoA hydratase: H9L05_18970.
* 3-Oxopalmitoyl-CoA <=> Tetradecanoyl-CoA + Acetyl-CoA. Tetradecanoyl-CoA + Acetyl-CoA <=> CoA + 3-Oxopalmitoyl-CoA (R03991, EC 2.3.1.16). Catalysed by acetyl-CoA acyltransferase: H9L05_04840.
* trans-Tetradec-2-enoyl-CoA <=> (S)-3-Hydroxytetradecanoyl-CoA. (S)-3-Hydroxytetradecanoyl-CoA <=> trans-Tetradec-2-enoyl-CoA + H2O (R04740, EC 4.2.1.17). Catalysed by enoyl-CoA hydratase: H9L05_18970.
* 3-Oxotetradecanoyl-CoA <=> Lauroyl-CoA + Acetyl-CoA. Lauroyl-CoA + Acetyl-CoA <=> CoA + 3-Oxotetradecanoyl-CoA (R03858, EC 2.3.1.16). Catalysed by acetyl-CoA acyltransferase: H9L05_04840.
* 2-trans-Dodecenoyl-CoA <=> (S)-3-Hydroxydodecanoyl-CoA. (S)-3-Hydroxydodecanoyl-CoA <=> 2-trans-Dodecenoyl-CoA + H2O (R04170, EC 4.2.1.17). Catalysed by enoyl-CoA hydratase: H9L05_18970.
* 3-Oxododecanoyl-CoA <=> Decanoyl-CoA + Acetyl-CoA. Decanoyl-CoA + Acetyl-CoA <=> CoA + 3-Oxododecanoyl-CoA (R04742, EC 2.3.1.16). Catalysed by acetyl-CoA acyltransferase: H9L05_04840.
* trans-Dec-2-enoyl-CoA <=> (S)-Hydroxydecanoyl-CoA. (S)-Hydroxydecanoyl-CoA <=> trans-Dec-2-enoyl-CoA + H2O (R04744, EC 4.2.1.17). Catalysed by enoyl-CoA hydratase: H9L05_18970.
* 3-Oxodecanoyl-CoA <=> Octanoyl-CoA + Acetyl-CoA. Octanoyl-CoA + Acetyl-CoA <=> CoA + 3-Oxodecanoyl-CoA (R03778, EC 2.3.1.16). Catalysed by acetyl-CoA acyltransferase: H9L05_04840.
* trans-Oct-2-enoyl-CoA <=> (S)-3-Hydroxyoctanoyl-CoA. (S)-3-Hydroxyoctanoyl-CoA <=> trans-Oct-2-enoyl-CoA + H2O (R04746, EC 4.2.1.17). Catalysed by enoyl-CoA hydratase: H9L05_18970.
* 3-Oxooctanoyl-CoA <=> Hexanoyl-CoA + Acetyl-CoA. Hexanoyl-CoA + Acetyl-CoA <=> CoA + 3-Oxooctanoyl-CoA (R04747, EC 2.3.1.16). Catalysed by acetyl-CoA acyltransferase: H9L05_04840.
* Hexanoyl-CoA => trans-Hex-2-enoyl-CoA. Hexanoyl-CoA + FAD <=> trans-Hex-2-enoyl-CoA + FADH2 (R04751, EC 1.3.8.1). Catalysed by butyryl-CoA dehydrogenase: H9L05_09905.
* trans-Hex-2-enoyl-CoA <=> (S)-Hydroxyhexanoyl-CoA. (S)-Hydroxyhexanoyl-CoA <=> trans-Hex-2-enoyl-CoA + H2O (R04749, EC 4.2.1.17). Catalysed by enoyl-CoA hydratase: H9L05_18970.
* 3-Oxohexanoyl-CoA <=> Butanoyl-CoA + Acetyl-CoA. Acetyl-CoA + Butanoyl-CoA <=> CoA + 3-Oxohexanoyl-CoA (R01177, EC 2.3.1.16, 2.3.1.9). Catalysed by acetyl-CoA C-acetyltransferase: H9L05_19655; acetyl-CoA acyltransferase: H9L05_04840.
* Butanoyl-CoA => Crotonoyl-CoA. Butanoyl-CoA + FAD <=> FADH2 + Crotonoyl-CoA (R01175, EC 1.3.8.1). Catalysed by butyryl-CoA dehydrogenase: H9L05_09905.
* Crotonoyl-CoA <=> (S)-3-Hydroxybutanoyl-CoA. (S)-3-Hydroxybutanoyl-CoA <=> Crotonoyl-CoA + H2O (R03026, EC 4.2.1.17). Catalysed by enoyl-CoA hydratase: H9L05_18970.
* Acetoacetyl-CoA <=> Acetyl-CoA. 2 Acetyl-CoA <=> CoA + Acetoacetyl-CoA (R00238, EC 2.3.1.16, 2.3.1.9). Catalysed by acetyl-CoA C-acetyltransferase: H9L05_19655; acetyl-CoA acyltransferase: H9L05_04840.
* Hexadecanoic acid <=> Palmitoyl-CoA. ATP + Hexadecanoic acid + CoA <=> AMP + Palmitoyl-CoA + Diphosphate (R01280, EC 6.2.1.3). Catalysed by long-chain-fatty-acid---CoA ligase: H9L05_04860, H9L05_04865.
* Aldehyde <=> Fatty acid. Aldehyde + NAD+ + H2O <=> Fatty acid + NADH + H+ (R00631, EC 1.2.1.3). Catalysed by aldehyde dehydrogenase (NAD+): H9L05_08935.

## Modules complete in this genome
* beta-Oxidation, acyl-CoA synthesis (M00086)
